One subsystem of 2487071.3 (emmamglass/ProbioticsAndWomensHealth), a genome-scale metabolic model of Epilithonimonas vandammei: 10 reactions and 17 genes.
The model file names no subsystems; reactions are grouped by the subsystem or pathway that their identifiers have in BiGG, VMH, KEGG or MetaCyc, so a group may be only a fragment of its pathway.
Identifiers like cpip:CJF12_14895 are KEGG genes, often of other species, which seem to stand in for this genome's matching genes.

- UDPglucuronate ⇌ UDPgalacturonate in the cytosol. UDP glucuronic epimerase (EC 5.1.3.6), encoded by cpip:CJF12_14895 or deo:CAY53_10930.
- D-Glucoside + H2O ⇌ D-Glucose + ROH in the cytosol. D-Glucoside glucohydrolase (EC 3.2.1.21), encoded by cnk:EG343_06255 or bis:DXK01_002960 or emn:M876_13910 or ptq:P700755_001556 or lxy:O159_27230 or salh:HMF8227_00894 or cben:EG339_22200.
- CELB + H2O ⇌ 2 beta-D-Glucose in the cytosol. Cellobiose Glucohydrolase (EC 3.2.1.21), encoded by cnk:EG343_06255 or bis:DXK01_002960 or emn:M876_13910 or ptq:P700755_001556 or lxy:O159_27230 or salh:HMF8227_00894 or cben:EG339_22200.
- beta-D-Glucose 1-phosphate ⇌ beta-D-Glucose 6-phosphate in the cytosol. beta-D-Glucose 1-phosphate 1,6-phosphomutase (EC 5.4.2.6), encoded by ffa:FFWV33_12210.
- Amylose + Glucose-1-phosphate ⇌ Phosphate + Starch in the cytosol. 1,4-alpha-D-Glucan:orthophosphate alpha-D-glucosyltransferase (EC 2.4.1.1), encoded by pfu:PF1108 or cjt:EG359_19055 or fba:FIC_00399.
- ATP + Glucose-1-phosphate → ADPglucose + PPi in the cytosol. Adenosine Diphosphate Glucose Pyrophosphorylase (EC 2.7.7.27), encoded by chry:CEY12_05140.
- 6-Phosphosucrose + H2O ⇌ D-glucose-6-phosphate + D-Fructose in the cytosol. Beta-Fructofuranosidase (EC 3.2.1.26), encoded by chrs:EAG08_00685.
- Sucrose + H2O ⇌ ALPHA-D-GLUCOSE + FRUCTOSE in the cytosol. R06088 (EC 3.2.1.20, 3.2.1.26, 3.2.1.48), encoded by chrs:EAG08_00685 or bvs:BARVI_12955.
- Maltose + H2O ⇌ 2 ALPHA-D-GLUCOSE in the cytosol. maltose glucohydrolase (EC 3.2.1.20), encoded by bvs:BARVI_12955.
- FRUCTOSE + ATP ⇌ ADP + H+ + 6-O-phosphonato-beta-D-fructofuranose in the cytosol. Hexokinase (EC 2.7.1.1, 2.7.1.4), encoded by chrs:EAG08_00680.

Genes: cpip:CJF12_14895, deo:CAY53_10930, cnk:EG343_06255, bis:DXK01_002960, emn:M876_13910, ptq:P700755_001556, lxy:O159_27230, salh:HMF8227_00894, cben:EG339_22200, ffa:FFWV33_12210, pfu:PF1108, cjt:EG359_19055, fba:FIC_00399, chrs:EAG08_00680, chry:CEY12_05140, chrs:EAG08_00685, bvs:BARVI_12955

Subsystem: Starch and sucrose metabolism